Organism: Dissulfuribacter thermophilus. Proteins placed by automatic annotation (unreviewed entries).

Member: 3-deoxy-8-phosphooctulonate synthase (EC 2.5.1.55). Genes: kdsA (DBT_2087, A0A1B9F3Z6)
  D-arabinose 5-phosphate + phosphoenolpyruvate + H2O = 3-deoxy-alpha-D-manno-2-octulosonate-8-phosphate + phosphate [RHEA:14053]

Pathway: lipopolysaccharide biosynthesis (bacterial outer membrane biogenesis) in Dissulfuribacter thermophilus.
